iTO977_v1.00_raven (YeastsModels): Complex Alcohol Metabolism
Organism: Saccharomyces cerevisiae S288C
17 reactions.

- (S)-3-Methyl-2-oxopentanoate <-> 2-methylbutyraldehyde + CO2 in the cytoplasm. 3-Methyl-2-oxopentanoate decarboxylase, no gene assigned.
- 2-methylbutyraldehyde + NADPH -> 2-methyl-1-butanol + NADP(+) in the cytoplasm. aldehyde dehydrogenase (2-methylbutanol, NADP), no gene assigned.
- 2-methyl-1-butanol + acetyl-CoA -> 2-methylbutyl acetate + coenzyme A in the cytoplasm. Alcohol Acetyltransferase (2-methylbutanol), no gene assigned.
- 2-methylpropanal + NADP(+) -> NADPH + isobutyl alcohol in the cytoplasm. aldehyde dehydrogenase (isobutyl alcohol, NADP), no gene assigned.
- isobutyl acetate <-> acetate + isobutyl alcohol in the cytoplasm. Isobutyl acetate-hydrolyzing esterase, no gene assigned.
- Acetic ester <-> acetate + ethanol in the cytoplasm. Ethyl acetate-hydrolyzing esterase, no gene assigned.
- acetyl-CoA + ethanol -> Acetic ester + coenzyme A in the cytoplasm. Alcohol Acetyltransferase (ethanol), no gene assigned.
- acetyl-CoA + isobutyl alcohol -> coenzyme A + isobutyl acetate in the cytoplasm. Alcohol Acetyltransferase (isobutyl alcohol), no gene assigned.
- phenylpyruvate <-> CO2 + Phenylacetaldehyde in the cytoplasm. Phenylpyruvate decarboxylase, no gene assigned.
- NADPH + Phenylacetaldehyde -> 2-phenylethanol + NADP(+) in the cytoplasm. aldehyde dehydrogenase (2-phenylethanol, NADP), no gene assigned.
- 2-phenylethanol + acetyl-CoA -> Phenethyl acetate + coenzyme A in the cytoplasm. Alcohol Acetyltransferase (Phenylethanol alcohol), no gene assigned.
- 3-Carboxy-2-hydroxy-4-methylpentanoate + S-adenosyl-L-methionine -> 3-isopropylmalate-methyl-ester + S-adenosyl-L-homocysteine in the cytoplasm. 3-Isopropylmalate 3-methyltransferase, no gene assigned.
- 4-methyl-2-oxopentanoate <-> 3-Methylbutanal + CO2 in the cytoplasm. 4-Methyl-2-oxopentanoate decarboxylase, no gene assigned.
- 3-Methylbutanal + NADPH -> Isoamyl alcohol + NADP(+) in the cytoplasm. aldehyde dehydrogenase (isoamyl alcohol, NADP), no gene assigned.
- Isoamyl alcohol + acetyl-CoA -> coenzyme A + isoamyl acetate in the cytoplasm. Alcohol Acetyltransferase (isoamyl alcohol), no gene assigned.
- isoamyl acetate -> Isoamyl alcohol + acetate in the cytoplasm. Isoamyl acetate-hydrolyzing esterase, no gene assigned.
- (S)-3-Methyl-2-oxopentanoate -> 2-methylbutyraldehyde + CO2 in the cytoplasm. 3-Methyl-2-oxopentanoate decarboxylase, no gene assigned.